Protein lipoylation via exogenous pathway in Treponema primitia ZAS-2

Class: Protein modification. Proteins placed by automatic annotation (unreviewed entries).

Sub-pathway: protein N(6)-(lipoyl)lysine from lipoate
Step 1 of 2: lipoate--protein ligase (EC 6.3.1.20). Genes: TREPR_3836 (F5YPL0)
  L-lysyl-[lipoyl-carrier protein] + (R)-lipoate + ATP = N(6)-[(R)-lipoyl]-L-lysyl-[lipoyl-carrier protein] + AMP + diphosphate + H(+) [RHEA:49288]
